Protein homeostasis > ubiquitin-proteasome system > 26S proteasome > regulation
Brassica napus, MapMan bin assignment (PLAZA 5.0)

Identifier: 19.2.5.3
Parent bin: Protein homeostasis > ubiquitin-proteasome system > 26S proteasome
Child terms with annotated genes: Protein homeostasis > ubiquitin-proteasome system > 26S proteasome > regulation > regulatory protein (PTRE1) (5)

Protein homeostasis > ubiquitin-proteasome system > 26S proteasome > regulation > regulatory protein (PTRE1) (5):
A07p21880, C06p21750, C05p20210, A09p46880, C08p29190
